SNX5: predicted functional interactions
Reactome functional interaction network. Organism: Homo sapiens.

- SNX5 has a predicted functional interaction (classifier score) with ARFIP2 (0.91), DCTN1 (0.91), PIP5K1C (0.91), RAB7A (0.91), SNX1 (0.99), SNX2 (0.99), SNX27 (0.91), SNX3 (0.91), SNX6 (0.96), SNX8 (0.89), TBC1D5 (0.89), TOM1 (0.91), VPS26A (0.97), VPS29 (0.97), VPS35 (0.92).